A KEGG organism pathway
Organism: Metamycoplasma orale (Prokaryotes > Bacteria > Mycoplasmatota > Metamycoplasma)
Genes are placed on KEGG's reference pathway by orthology. The organism may not use every step.
Only part of this genome's gene assignments is listed here.

Reactions:
Carbamoyl phosphate => L-Citrulline. Carbamoyl phosphate + L-Ornithine <=> Orthophosphate + L-Citrulline (R01398, EC 2.1.3.3). Catalysed by ornithine carbamoyltransferase: pyrB (NCTC10112_00144).
Ammonia <=> Carbamoyl phosphate. ATP + Ammonia + HCO3- <=> ADP + Carbamoyl phosphate + H2O (R00150, EC 2.7.2.2). Catalysed by carbamate kinase: arcC (NCTC10112_00143).
L-Arginine <=> L-Citrulline. L-Arginine + H2O <=> L-Citrulline + Ammonia (R00552, EC 3.5.3.6). Catalysed by arginine deiminase: arcA (NCTC10112_00227).

The pathway described above: Arginine biosynthesis - Metamycoplasma orale
KEGG pathway mob00220
Class: Metabolism > Amino acid metabolism
